Organism: Geodermatophilus sabuli. Proteins placed by automatic annotation (unreviewed entries).

Sub-pathway: L-glutamate 5-semialdehyde from L-glutamate
Step 1 of 2: glutamate 5-kinase (EC 2.7.2.11). Genes: proB (SAMN06893097_101308, A0A285E604), proB (GCU56_20595, A0A7K3W5X3)
  L-glutamate + ATP = L-glutamyl 5-phosphate + ADP [RHEA:14877]
Step 2 of 2: glutamate-5-semialdehyde dehydrogenase (EC 1.2.1.41). Genes: proA (SAMN06893097_101317, A0A285E8X3), proA (GCU56_20645, A0A7K3W5Y7)
  L-glutamate 5-semialdehyde + phosphate + NADP(+) = L-glutamyl 5-phosphate + NADPH + H(+) [RHEA:19541]

Sub-pathway: L-proline from L-glutamate 5-semialdehyde
Step 1 of 1: pyrroline-5-carboxylate reductase (EC 1.5.1.2). Genes: proC (SAMN06893097_102286, A0A285EBX3), proC (GCU56_10135, A0A7K3W0T3)
  L-proline + NADP(+) = (S)-1-pyrroline-5-carboxylate + NADPH + 2 H(+) [RHEA:14109]
  L-proline + NAD(+) = (S)-1-pyrroline-5-carboxylate + NADH + 2 H(+) [RHEA:14105]

Pathway: L-proline biosynthesis (amino-acid biosynthesis) in Geodermatophilus sabuli.
